N-acetylmuramate degradation in Hymenobacter glacialis

Class: Amino-sugar metabolism. Proteins placed by automatic annotation (unreviewed entries).

Member: N-acetylmuramic acid 6-phosphate etherase (EC 4.2.1.126). Genes: murQ (BEN48_11365, A0A1G1T9M4)
  N-acetyl-D-muramate 6-phosphate + H2O = N-acetyl-D-glucosamine 6-phosphate + (R)-lactate [RHEA:26410]
